Organism: Usitatibacter palustris. Proteins placed by automatic annotation (unreviewed entries).

Member: molybdopterin synthase (EC 2.8.1.12). Genes: moaE (DSM104440_01886, A0A6M4H6D0)
  2 [molybdopterin-synthase sulfur-carrier protein]-C-terminal-Gly-aminoethanethioate + cyclic pyranopterin phosphate + H2O = molybdopterin + 2 [molybdopterin-synthase sulfur-carrier protein]-C-terminal Gly-Gly + 2 H(+) [RHEA:26333]
Member: molybdopterin adenylyltransferase (EC 2.7.7.75). Genes: mog (DSM104440_01517, A0A6M4H9I8)
  molybdopterin + ATP + H(+) = adenylyl-molybdopterin + diphosphate [RHEA:31331]
Member: molybdopterin molybdotransferase (EC 2.10.1.1). Genes: moeA (DSM104440_02408, A0A6M4H7K0)
  adenylyl-molybdopterin + molybdate = Mo-molybdopterin + AMP + H(+) [RHEA:35047]
Member: GTP 3',8-cyclase (EC 4.1.99.22). Genes: moaA_1 (DSM104440_02403, A0A6M4H7H5)
  GTP + AH2 + S-adenosyl-L-methionine = (8S)-3',8-cyclo-7,8-dihydroguanosine 5'-triphosphate + 5'-deoxyadenosine + L-methionine + A + H(+) [RHEA:49576]
Member: cyclic pyranopterin monophosphate synthase (EC 4.6.1.17). Genes: moaC (DSM104440_01383, A0A6M4H5L1)
  (8S)-3',8-cyclo-7,8-dihydroguanosine 5'-triphosphate = cyclic pyranopterin phosphate + diphosphate [RHEA:49580]
Other members. Genes: moaD (DSM104440_01885, A0A6M4H5Y5)

Pathway: molybdopterin biosynthesis (cofactor biosynthesis) in Usitatibacter palustris.
